L-proline degradation into L-glutamate in Affinirhizobium rhizoryzae

Class: Amino-acid degradation. Proteins placed by automatic annotation (unreviewed entries).

Sub-pathway: L-glutamate from L-proline
Step 2 of 2: L-glutamate gamma-semialdehyde dehydrogenase (EC 1.2.1.88); proline dehydrogenase (EC 1.5.5.2). Genes: GGQ72_002253 (A0A7W6LG22)
  L-glutamate 5-semialdehyde + NAD(+) + H2O = L-glutamate + NADH + 2 H(+) [RHEA:30235]
  L-proline + a quinone = (S)-1-pyrroline-5-carboxylate + a quinol + H(+) [RHEA:23784]
